Organism: Fulmarus glacialis. Proteins placed by automatic annotation (unreviewed entries).

Sub-pathway: IMP from 5-formamido-1-(5-phospho-D-ribosyl)imidazole-4-carboxamide
Step 1 of 1: IMP cyclohydrolase (EC 3.5.4.10); phosphoribosylaminoimidazolecarboxamide formyltransferase (EC 2.1.2.3). Genes: N327_12443 (A0A093JK42)
  IMP + H2O = 5-formamido-1-(5-phospho-D-ribosyl)imidazole-4-carboxamide [RHEA:18445]
  (6R)-10-formyltetrahydrofolate + 5-amino-1-(5-phospho-beta-D-ribosyl)imidazole-4-carboxamide = 5-formamido-1-(5-phospho-D-ribosyl)imidazole-4-carboxamide + (6S)-5,6,7,8-tetrahydrofolate [RHEA:22192]
  10-formyldihydrofolate + 5-amino-1-(5-phospho-beta-D-ribosyl)imidazole-4-carboxamide = 5-formamido-1-(5-phospho-D-ribosyl)imidazole-4-carboxamide + 7,8-dihydrofolate [RHEA:59144]

Sub-pathway: N(1)-(5-phospho-D-ribosyl)glycinamide from 5-phospho-alpha-D-ribose 1-diphosphate
Step 1 of 2: amidophosphoribosyltransferase (EC 2.4.2.14). Genes: N327_00847 (A0A093LQJ6)
  5-phospho-beta-D-ribosylamine + L-glutamate + diphosphate = 5-phospho-alpha-D-ribose 1-diphosphate + L-glutamine + H2O [RHEA:14905]

Pathway: IMP biosynthesis via de novo pathway (purine metabolism) in Fulmarus glacialis.
